Organism: Homo sapiens

Predicted complexes listed under this subunit:
1. [this subunit], CELA3A [hu.MAP3]

Subunit: CELA3B